Gut microbiome atlas model msp_1999: Glycerophospholipid metabolism
Organism: unclassified ML615J-28 Tenericutes (metagenomic species pangenome msp_1999)
10 reactions.
The model file names no subsystems; reactions are grouped by the subsystem or pathway that their identifiers have in BiGG, VMH, KEGG or MetaCyc, so a group may be only a fragment of its pathway.

- H2O + Glycerophosphocholine → Glycerol-3-phosphate + Choline in the cytosol. sn-Glycero-3-phosphocholine glycerophosphohydrolase (EC 3.1.4.2, 3.1.4.46), no gene assigned.
- FAD + Glycerol-3-phosphate ⇌ Glycerone-phosphate + FADH2 in the cytosol. sn-Glycerol-3-phosphate:(acceptor) 2-oxidoreductase (EC 1.1.99.5), no gene assigned.
- NADH + H+ + Glycerone-phosphate → NAD + Glycerol-3-phosphate in the cytosol. sn-Glycerol-3-phosphate:NAD+ 2-oxidoreductase (EC 1.1.1.8, 1.1.1.94, 1.1.1.261), no gene assigned.
- Glycerol-3-phosphate + CDP-diacylglycerol → CMP + Phosphatidylglycerophosphate in the cytosol. CDPdiacylglycerol:sn-glycerol-3-phosphate 3-phosphatidyltransferase (EC 2.7.8.5), no gene assigned.
- H2O + Phosphatidylglycerophosphate → Phosphate + H+ + Phosphatidylglycerol in the cytosol. Phosphatidylglycerophosphate phosphohydrolase (EC 3.1.3.27), no gene assigned.
- CDP-diacylglycerol + Phosphatidylglycerol → CMP + Cardiolipin in the cytosol. rxn06081 (EC 2.7.8.-), no gene assigned.
- 2 Phosphatidylglycerol ⇌ Glycerol + Cardiolipin in the cytosol. cardiolipin synthase (EC 2.7.8.-), no gene assigned.
- H2O + Glycerophosphoethanolamine → Glycerol-3-phosphate + Aminoethanol in the cytosol. sn-Glycero-3-phosphoethanolamine glycerophosphohydrolase (EC 3.1.4.2, 3.1.4.46), no gene assigned.
- CTP + 1,2-diacyl-sn-glycerol 3-phosphate ⇌ PPi + CDP-diacylglycerol in the cytosol. CTP:phosphatidate cytidyltransferase (EC 2.7.7.41), no gene assigned.
- NADPH + H+ + Acylglycerone phosphate → NADP + 1-Acyl-sn-glycerol 3-phosphate in the cytosol. rxn06233 (EC 1.1.1.101), no gene assigned.